Sgk2
Organism: Mus musculus (translated from human by orthology)
Modification: phosphorylation
Protein name: Serine/threonine-protein kinase Sgk2

Substrates and sites (the sources may list a subunit or partner of the modifying enzyme):
- Braf: Ser348 [HPRD, KEA, PhosphoSite, phosphoELM; PMID 10869359, 11410590]
- Carhsp1: Ser53 [HPRD, PhosphoSite, phosphoELM]
- Creb1: Ser119 [HPRD, KEA, PhosphoSite, phosphoELM; PMID 11018520, 11160957, 11175347, 11698596, 11909979, 11969286, 12235136, 12356771, 15733869, 7958915, 8688081, 8887554, 9528766, 9687510, 9829964]; Ser133 [HPRD, KEA, PhosphoSite, phosphoELM; PMID 11018520, 11160957, 11175347, 11698596, 11909979, 11969286, 12235136, 12356771, 15733869, 7958915, 8688081, 8887554, 9528766, 9687510, 9829964]
- Foxo1: Thr24 [HPRD, KEA, PhosphoSite, phosphoELM; PMID 10358014, 11410590]; Ser253 [HPRD, KEA, PhosphoSite, phosphoELM; PMID 10358014, 11410590, 12560069]; Ser316 [HPRD, KEA, PhosphoSite, phosphoELM; PMID 10358014, 11410590]
- Foxo3: Thr32 [HPRD, KEA, PhosphoSite, SIGNOR, phosphoELM; PMID 10102273, 11154281]; Ser252 [HPRD, KEA, PhosphoSite, SIGNOR, phosphoELM; PMID 10102273, 11154281]; Ser314 [HPRD, KEA, PhosphoSite, phosphoELM; PMID 11154281]
- Gsk3b: Ser21 [HPRD, KEA, PhosphoSite, phosphoELM; PMID 12054501]
- Htt: Ser398 [HPRD, PhosphoSite, phosphoELM]
- Kcnj1: Ser25 [HPRD, KEA, PhosphoSite, phosphoELM; PMID 12878206, 8621594]
- Lcp1: Ser5 [PhosphoSite, REACH; PMID 33618712]
- Map3k3: Ser166 [KEA; PMID 12392720, 12761204]; Ser197 [HPRD, KEA, PhosphoSite, phosphoELM; PMID 12392720, 12761204]; Ser337 [KEA; PMID 12392720, 12761204]
- Mdm2: Ser163 [PhosphoSite]
- Ndrg1: Thr328 [HPRD, PhosphoSite, phosphoELM]; Ser330 [HPRD, PhosphoSite, phosphoELM]; Thr346 [PhosphoSite, phosphoELM]
- Ndrg2: Thr330 [HPRD, KEA, PhosphoSite, phosphoELM; PMID 15461589]; Ser332 [HPRD, KEA, PhosphoSite, phosphoELM; PMID 15461589]; Thr348 [HPRD, KEA, PhosphoSite, phosphoELM; PMID 15461589]
- Nedd4l: Ser371 [HPRD, KEA, PhosphoSite, phosphoELM; PMID 11742982, 12911626, 15328345]; Thr396 [PhosphoSite, phosphoELM]; Ser477 [HPRD, PhosphoSite, phosphoELM]
- Ptov1: Ser36 [PhosphoSite]; Ser53 [PhosphoSite]